# Protein biosynthesis > ribosome biogenesis > large ribosomal subunit (LSU) > LSU processome > pre-60S ribosomal subunit nuclear assembly > regulatory GTPase (NOG1)

Organism: Panicum hallii
Source: MapMan bin assignment (PLAZA 5.0)

Genes assigned to this bin (1):
- Pahal.4G293700

Identifier: 17.1.2.2.1.14
Parent bin: Protein biosynthesis > ribosome biogenesis > large ribosomal subunit (LSU) > LSU processome > pre-60S ribosomal subunit nuclear assembly
